Folate biosynthesis in Deinococcus frigens DSM 12807
Subsystem of EMBL GEMs Deinococcus frigens DSM 12807, a genome-scale metabolic model of Deinococcus frigens DSM 12807. It holds 3 reactions and 3 genes.
The model file names no subsystems; reactions are grouped by the subsystem or pathway that their identifiers have in BiGG, VMH, KEGG or MetaCyc, so a group may be only a fragment of its pathway.

reaction | equation | compartment | EC | gene rule | PMID
Dihydroneopterin aldolase | Dihydroneopterin → Glycolaldehyde + 2 Amino 4 hydroxy 6 hydroxymethyl 7 8 dihydropteridine | cytosol | - | WP_029479347.1 | -
Dihydropteroate synthase | 4-Aminobenzoate + 2 Amino 4 hydroxy 6 hydroxymethyl 7 8 dihydropteridine → Dihydropteroate + H2O | cytosol | - | WP_051668752.1 | -
PABB | Chorismate + Ammonium → 4-amino-4-deoxychorismate + H2O | cytosol | 2.6.1.85 | WP_051667981.1 | -